# Ribosome - Actinomyces massiliensis
KEGG pathway amas03010
Organism: Actinomyces massiliensis (Prokaryotes > Bacteria > Actinomycetota > Actinomyces)
Derived from the reference map by orthology, which does not show that the pathway is active here.
Class: Genetic Information Processing > Translation

[Genes]
* QU670_06060: 16S ribosomal RNA [K01977]
* QU670_09775: 16S ribosomal RNA [K01977]
* QU670_12500: 16S ribosomal RNA [K01977]
* QU670_06065: 23S ribosomal RNA [K01980]
* QU670_09770: 23S ribosomal RNA [K01980]
* QU670_12495: 23S ribosomal RNA [K01980]
* rrf (QU670_06070): 5S ribosomal RNA [K01985]
* rrf (QU670_09765): 5S ribosomal RNA [K01985]
* rrf (QU670_12490): 5S ribosomal RNA [K01985]
* rpsA (QU670_08145): 30S ribosomal protein S1 [K02945]
* rpsB (QU670_05230): 30S ribosomal protein S2 [K02967]
* rpsC (QU670_03605): 30S ribosomal protein S3 [K02982]
* rpsD (QU670_08845): 30S ribosomal protein S4 [K02986]
* rpsE (QU670_03670): 30S ribosomal protein S5 [K02988]
* rpsF (QU670_00275): 30S ribosomal protein S6 [K02990]
* rpsG (QU670_03540): 30S ribosomal protein S7 [K02992]
* rpsH (QU670_03655): 30S ribosomal protein S8 [K02994]
* rpsI (QU670_03750): 30S ribosomal protein S9 [K02996]
* rpsJ (QU670_03570): 30S ribosomal protein S10 [K02946]
* rpsK (QU670_03715): 30S ribosomal protein S11 [K02948]
* rpsL (QU670_03535): 30S ribosomal protein S12 [K02950]
* rpsM (QU670_03710): 30S ribosomal protein S13 [K02952]
* QU670_03650: type Z 30S ribosomal protein S14 [K02954]
* rpsN (QU670_04330): 30S ribosomal protein S14 [K02954]
* rpsO (QU670_05500): 30S ribosomal protein S15 [K02956]
* rpsP (QU670_05160): 30S ribosomal protein S16 [K02959]
* rpsP (QU670_13325): 30S ribosomal protein S16 [K02959]
* rpsQ (QU670_03620): 30S ribosomal protein S17 [K02961]
* rpsR (QU670_00285): 30S ribosomal protein S18 [K02963]
* rpsS (QU670_03595): 30S ribosomal protein S19 [K02965]
* rpsT (QU670_09515): 30S ribosomal protein S20 [K02968]
* rplA (QU670_03320): 50S ribosomal protein L1 [K02863]
* rplB (QU670_03590): 50S ribosomal protein L2 [K02886]
* rplC (QU670_03575): 50S ribosomal protein L3 [K02906]
* rplD (QU670_03580): 50S ribosomal protein L4 [K02926]
* rplE (QU670_03645): 50S ribosomal protein L5 [K02931]
* rplF (QU670_03660): 50S ribosomal protein L6 [K02933]
* rplI (QU670_00290): 50S ribosomal protein L9 [K02939]
* rplJ (QU670_03460): 50S ribosomal protein L10 [K02864]
* rplK (QU670_03315): 50S ribosomal protein L11 [K02867]
* rplL (QU670_03465): 50S ribosomal protein L7/L12 [K02935]
* rplM (QU670_03745): 50S ribosomal protein L13 [K02871]
* rplN (QU670_03635): 50S ribosomal protein L14 [K02874]
* rplO (QU670_03680): 50S ribosomal protein L15 [K02876]
* rplP (QU670_03610): 50S ribosomal protein L16 [K02878]
* rplQ (QU670_03725): 50S ribosomal protein L17 [K02879]
* rplR (QU670_03665): 50S ribosomal protein L18 [K02881]
* rplS (QU670_05185): 50S ribosomal protein L19 [K02884]
* rplT (QU670_05885): 50S ribosomal protein L20 [K02887]
* rplU (QU670_06790): 50S ribosomal protein L21 [K02888]
* rplV (QU670_03600): 50S ribosomal protein L22 [K02890]
* rplW (QU670_03585): 50S ribosomal protein L23 [K02892]
* rplX (QU670_03640): 50S ribosomal protein L24 [K02895]
* QU670_12295: 50S ribosomal protein L25/general stress protein Ctc [K02897]
* rpmA (QU670_06795): 50S ribosomal protein L27 [K02899]
* rpmB (QU670_04340): 50S ribosomal protein L28 [K02902]
* rpmB (QU670_06710): 50S ribosomal protein L28 [K02902]
* rpmC (QU670_03615): 50S ribosomal protein L29 [K02904]
* rpmD (QU670_03675): 50S ribosomal protein L30 [K02907]
* QU670_04325: type B 50S ribosomal protein L31 [K02909]
* rpmE (QU670_10400): 50S ribosomal protein L31 [K02909]
* rpmF (QU670_04775): 50S ribosomal protein L32 [K02911]
* rpmG (QU670_04335): 50S ribosomal protein L33 [K02913]
* rpmG (QU670_11300): 50S ribosomal protein L33 [K02913]
* rpmH (QU670_00020): 50S ribosomal protein L34 [K02914]
* rpmI (QU670_05880): 50S ribosomal protein L35 [K02916]
* rpmJ (QU670_03705): 50S ribosomal protein L36 [K02919]
* ykgO (QU670_04320): type B 50S ribosomal protein L36 [K02919]
